Threonine and Lysine Metabolism in Pedobacter suwonensis DSM 18130
Subsystem of EMBL GEMs Pedobacter suwonensis DSM 18130, a genome-scale metabolic model of Pedobacter suwonensis DSM 18130. It holds 12 reactions and 13 genes.
The model file names no subsystems; reactions are grouped by the subsystem or pathway that their identifiers have in BiGG, VMH, KEGG or MetaCyc, so a group may be only a fragment of its pathway.

- L-Aspartate + ATP ⇌ 4-Phospho-L-aspartate + ADP in the cytosol. Aspartate kinase (EC 2.7.2.4), encoded by DV942_RS00350 or thrA.
- L-Aspartate 4-semialdehyde + NADP+ + Phosphate ⇌ 4-Phospho-L-aspartate + H+ + NADPH in the cytosol. Aspartate-semialdehyde dehydrogenase (EC 1.2.1.11), encoded by DV942_RS19070.
- L-Allo-threonine + NADP+ ⇌ L-2-Amino-3-oxobutanoate + H+ + NADPH in the cytosol. L-allo-threonine dehydrogenase (EC 1.1.1.381), encoded by WP_090982893.1 or WP_090986082.1.
- L-Homoserine + NADP+ ⇌ L-Aspartate 4-semialdehyde + H+ + NADPH in the cytosol. Homoserine dehydrogenase (NADPH) (EC 1.1.1.3), encoded by WP_090979421.1 or thrA.
- L-Aspartate 4-semialdehyde + Pyruvate → 2,3-Dihydrodipicolinate + H+ + 2 H2O in the cytosol. Dihydrodipicolinate synthase, encoded by WP_090979356.1 or WP_090982501.1.
- 2,3-Dihydrodipicolinate + H+ + NADPH → NADP+ + 2,3,4,5-Tetrahydrodipicolinate in the cytosol. Dihydrodipicolinate reductase (NADPH) (EC 1.3.1.26), encoded by WP_090984750.1.
- H2O + Succinyl-CoA + 2,3,4,5-Tetrahydrodipicolinate → CoA + N-Succinyl-2-L-amino-6-oxoheptanedioate in the cytosol. Tetrahydrodipicolinate succinylase (EC 2.3.1.117), encoded by WP_090982801.1.
- 2-Oxoglutarate + N-Succinyl-LL-2,6-diaminoheptanedioate ⇌ L-Glutamate + N-Succinyl-2-L-amino-6-oxoheptanedioate in the cytosol. Succinyldiaminopimelate transaminase (EC 2.6.1.17), no gene assigned.
- H2O + N-Succinyl-LL-2,6-diaminoheptanedioate → LL-2,6-Diaminoheptanedioate + Succinate in the cytosol. Succinyl-diaminopimelate desuccinylase (EC 3.5.1.18), no gene assigned.
- LL-2,6-Diaminoheptanedioate ⇌ Meso-2,6-Diaminoheptanedioate in the cytosol. Diaminopimelate epimerase (EC 5.1.1.7), encoded by WP_090984608.1.
- Meso-2,6-Diaminoheptanedioate + H+ → CO2 + L-Lysine in the cytosol. Diaminopimelate decarboxylase (EC 4.1.1.20), encoded by WP_090978963.1.
- H2O + O-Phospho-L-homoserine → Phosphate + L-Threonine in the cytosol. Threonine synthase (EC 4.2.3.1), encoded by WP_090984424.1.

Genes: DV942_RS19070, DV942_RS00350, thrA, WP_090982893.1, WP_090986082.1, WP_090978963.1, WP_090984608.1, WP_090984750.1, WP_090979356.1, WP_090982501.1, WP_090979421.1, WP_090982801.1, WP_090984424.1